AGORA2 Lachnospiraceae nov ERR1022343: Nucleotide salvage pathway
Organism: Lachnospiraceae nov ERR1022343
4 reactions and 3 genes.
Reactions are grouped by the subsystem they have in other AGORA2 strains.

- Adenine + 5-Phospho-alpha-D-ribose 1-diphosphate → AMP + Diphosphate in the cytoplasm. Adenine Phosphoribosyltransferase (EC 2.4.2.7, 2.4.2.8), encoded by ERR1022343.contigs.RAST.CDS.2999.
- Guanine + 5-Phospho-alpha-D-ribose 1-diphosphate → GMP + Diphosphate in the cytoplasm. Guanine Phosphoribosyltransferase (EC 2.4.2.22, 2.4.2.7, 2.4.2.8), encoded by ERR1022343.contigs.RAST.CDS.1197.
- Hypoxanthine + 5-Phospho-alpha-D-ribose 1-diphosphate → IMP + Diphosphate in the cytoplasm. Hypoxanthine Phosphoribosyltransferase (Hypoxanthine) (EC 2.4.2.8), encoded by ERR1022343.contigs.RAST.CDS.1197.
- 5-Phospho-alpha-D-ribose 1-diphosphate + uracil → Diphosphate + UMP in the cytoplasm. uracil phosphoribosyltransferase (EC 2.4.2.9), encoded by unknown gene and ERR1022343.contigs.RAST.CDS.2414.